EMBL GEMs Methylocystis bryophila S285: Lipopolysaccharide Biosynthesis / Recycling
Organism: Methylocystis bryophila S285
33 reactions and 16 genes.
The model file names no subsystems; reactions are grouped by the subsystem or pathway that their identifiers have in BiGG, VMH, KEGG or MetaCyc, so a group may be only a fragment of its pathway.

1. 3-deoxy -D-manno-octulosonic -acid 8-phosphate synthase, EC 2.5.1.55
   D-Arabinose 5-phosphate + H2O + Phosphoenolpyruvate → 3-Deoxy-D-manno-octulosonate 8-phosphate + Phosphate  (cytosol)

2. 3-deoxy-manno-octulosonate-8-phosphatase, EC 3.1.3.45
   H2O + 3-Deoxy-D-manno-octulosonate 8-phosphate → 3-Deoxy-D-manno-2-octulosonate + Phosphate  (cytosol)

3. 3-deoxy-manno-octulosonate cytidylyltransferase, EC 2.7.7.38
   CTP + 3-Deoxy-D-manno-2-octulosonate → CMP-3-deoxy-D-manno-octulosonate + Diphosphate  (cytosol)
   Genes: WP_085770324.1

4. 3-deoxy-D-manno-octulosonic acid transferase, EC 2.4.99.12
   CMP-3-deoxy-D-manno-octulosonate + 2,3,2'3'-Tetrakis(beta-hydroxymyristoyl)-D-glucosaminyl-1,6-beta-D-glucosamine 1,4'-bisphosphate → CMP + H+ + KDO-lipid IV(A)  (cytosol)
   Genes: WP_085772027.1

5. 3-deoxy-D-manno-octulosonic acid transferase, EC 2.4.99.13
   CMP-3-deoxy-D-manno-octulosonate + KDO-lipid IV(A) → CMP + H+ + KDO(2)-lipid IV(A)  (cytosol)
   Genes: WP_085772027.1

6. Endotoxin Synthesis (lauroyl transferase), EC 2.3.1.241
   Dodecanoyl-ACP (n-C12:0ACP) + KDO(2)-lipid IV(A) → Acyl carrier protein + KDO(2)-lipid IV(A) with laurate  (cytosol)

7. UDP-N-acetylglucosamine acyltransferase, EC 2.3.1.129
   (R)-3-Hydroxytetradecanoyl-[acyl-carrier protein] + UDP-N-acetyl-D-glucosamine ⇌ Acyl carrier protein + UDP-3-O-(3-hydroxytetradecanoyl)-N-acetylglucosamine  (cytosol)
   Genes: WP_085773209.1 or (WP_085772263.1 and WP_085773209.1)

8. UDP-3-O-acetylglucosamine deacetylase, EC 3.5.1.108
   H2O + UDP-3-O-(3-hydroxytetradecanoyl)-N-acetylglucosamine → Acetate + UDP-3-O-(3-hydroxytetradecanoyl)-D-glucosamine  (cytosol)
   Genes: WP_085771891.1

9. UDP-3-O-(3-hydroxymyristoyl)glucosamine acyltransferase, EC 2.3.1.191
   (R)-3-Hydroxytetradecanoyl-[acyl-carrier protein] + UDP-3-O-(3-hydroxytetradecanoyl)-D-glucosamine → Acyl carrier protein + H+ + UDP-2,3-bis(3-hydroxytetradecanoyl)glucosamine  (cytosol)
   Genes: WP_085773875.1

10. Lipid A disaccaride synthase, EC 2.4.1.182
   2,3-Bis(3-hydroxytetradecanoyl)-beta-D-glucosaminyl 1-phosphate + UDP-2,3-bis(3-hydroxytetradecanoyl)glucosamine → H+ + Lipid A Disaccharide + UDP  (cytosol)
   Genes: WP_085773210.1

11. Tetraacyldisaccharide 4'kinase, EC 2.7.1.130
   ATP + Lipid A Disaccharide → ADP + H+ + 2,3,2'3'-Tetrakis(beta-hydroxymyristoyl)-D-glucosaminyl-1,6-beta-D-glucosamine 1,4'-bisphosphate  (cytosol)
   Genes: WP_085773710.1

12. UDP-sugar hydrolase, EC 3.6.1.54
   H2O + UDP-2,3-bis(3-hydroxytetradecanoyl)glucosamine → 2 H+ + 2,3-Bis(3-hydroxytetradecanoyl)-beta-D-glucosaminyl 1-phosphate + UMP  (cytosol)
   Genes: WP_085771723.1

13. Endotoxin Synthesis (myristoyl transferase), EC 2.3.1.243
   KDO(2)-lipid IV(A) with laurate + Myristoyl-ACP (n-C14:0ACP) → Acyl carrier protein + KDO(2)-lipid (A)  (cytosol)

14. Heptosyltransferase I (LPS core synthesis), EC 2.4
   ADP-L-glycero-D-manno-heptose + KDO(2)-lipid (A) → ADP + H+ + Heptosyl-kdo2-lipidA  (cytosol)

15. Heptosyltransferase II (LPS core synthesis), EC 2
   ADP-L-glycero-D-manno-heptose + Heptosyl-kdo2-lipidA → ADP + H+ + Heptosyl-heptosyl-kdo2-lipidA  (cytosol)
   Genes: WP_085772695.1

16. Glucosyltransferase (LPS core synthesis) (glucosyl-(1->4Hep1)-heptosyl-(1->3)-heptosyl-(1->5)-kdo2-lipidA)
   Heptosyl-heptosyl-kdo2-lipidA + UDPglucose → H+ + UDP + Glucosyl-heptosyl-heptosyl-kdo2-lipidA  (cytosol)

17. Heptosyltransferase (LPS core synthesis) (heptosyl-(1->3Hep2)-glucosyl-(1->4Hep1)-heptosyl-(1->3)-heptosyl-(1->5)-kdo2-lipidA)
   ADP-L-glycero-D-manno-heptose + Glucosyl-heptosyl-heptosyl-kdo2-lipidA → ADP + H+ + Heptosyl-glucosyl-heptosyl-heptosyl-kdo2-lipidA  (cytosol)

18. Geobacter metallireucens modelified lipid A transport via ABC system (periplasm)
   ATP [cytosol] + H2O [cytosol] + Heptosyl-glucosyl-heptosyl-heptosyl-kdo2-lipidA [cytosol] → ADP [cytosol] + H+ [cytosol] + Phosphate [cytosol] + Heptosyl-glucosyl-heptosyl-heptosyl-kdo2-lipidA [periplasm]
   Genes: WP_085773171.1

19. 4-amino-4-deoxy-L-arabinotransferase (LPS lipid A modification, periplasmic face of membrane))
   Undecaprenyl phosphate-4-amino-4-deoxy-L-arabinose + Heptosyl-glucosyl-heptosyl-heptosyl-kdo2-lipidA → Undecaprenyl phosphate + 4-Amino-4-deoxy-L-arabinose modified core oligosaccharide lipid A (G. metallireducens, variant 1)  (periplasm)

20. G. metallireducens core lipid A transport via ABC system (periplasm to extracellular)
   ATP [cytosol] + H2O [cytosol] + 4-Amino-4-deoxy-L-arabinose modified core oligosaccharide lipid A (G. metallireducens, variant 1) [periplasm] → ADP [cytosol] + H+ [cytosol] + Phosphate [cytosol] + 4-Amino-4-deoxy-L-arabinose modified core oligosaccharide lipid A (G. metallireducens, variant 1) [extracellular space]

21. Undecaprenyl phosphate transport (cytoplasm to periplasm)
   Undecaprenyl phosphate [periplasm] → Undecaprenyl phosphate [cytosol]

22. Galactosyltransferase LPS O antigen biosynthesis
   Undecaprenyl phosphate + UDPgalactose → UMP + Undecaprenyl-diphosphate-galactose  (cytosol)

23. Rhamnosyl transferase LPS O antigen biosynthesis
   DTDP-L-rhamnose + Undecaprenyl-diphosphate-galactose → DTDP + H+ + Undecaprenyl-diphosphate-galactose-rhamnose  (cytosol)

24. Mannosyl transferase LPS O antigen biosynthesis
   GDP-D-mannose + Undecaprenyl-diphosphate-galactose-rhamnose → GDP + H+ + Undecaprenyl-diphosphate-galactose-rhamnose-mannose  (cytosol)

25. Abequosyl transferase LPS O antigen biosynthesis
   Undecaprenyl-diphosphate-galactose-rhamnose-mannose + CDP-abequose → CDP + H+ + Undecaprenyl diphosphate galactose-rhamnose-mannose-abequose  (cytosol)

26. Sedoheptulose 7-phosphate isomerase, EC 5.3.1.28
   Sedoheptulose 7-phosphate → D-Glycero-D-manno-heptose 7-phosphate  (cytosol)
   Genes: WP_085771272.1

27. D-glycero-D-manno-heptose 7-phosphate kinase
   ATP + D-Glycero-D-manno-heptose 7-phosphate → ADP + D-Glycero-D-manno-heptose 1,7-bisphosphate + H+  (cytosol)
   Genes: WP_085771781.1

28. D-glycero-D-manno-heptose 1,7-bisphosphate phosphatase
   D-Glycero-D-manno-heptose 1,7-bisphosphate + H2O → D-Glycero-D-manno-heptose 1-phosphate + Phosphate  (cytosol)
   Genes: WP_085772691.1

29. D-glycero-D-manno-hepose 1-phosphate adenyltransferase, EC 2.7.7.70
   ATP + D-Glycero-D-manno-heptose 1-phosphate + H+ → ADP-D-glycero-D-manno-heptose + Diphosphate  (cytosol)
   Genes: WP_085771781.1

30. ADP-D-glycero-D-manno-heptose epimerase, EC 5.1.3.20
   ADP-D-glycero-D-manno-heptose → ADP-L-glycero-D-manno-heptose  (cytosol)
   Genes: WP_085772690.1

31. UDP-glucuronate C-4'' decarboxylase, EC 1.1.1.305
   NAD+ + UDP-D-glucuronate → CO2 + NADH + UDP-4-keto-pyranose  (cytosol)

32. UDP-4''-ketopentose:UDP-4-amino-4-deoxy-L-arabinose aminotransferase, EC 2.6.1.87
   L-Glutamate + UDP-4-keto-pyranose ⇌ 2-Oxoglutarate + Uridine 5''-diphospho-{beta}-4-deoxy-4-amino-L-arabinose  (cytosol)
   Genes: WP_085771114.1

33. Transport (cytoplasm to periplasm)
   Undecaprenyl phosphate-4-amino-4-deoxy-L-arabinose [cytosol] → Undecaprenyl phosphate-4-amino-4-deoxy-L-arabinose [periplasm]

Genes: WP_085772690.1, WP_085773171.1, WP_085771781.1, WP_085772691.1, WP_085772695.1, WP_085770324.1, WP_085773210.1, WP_085772027.1, WP_085771272.1, WP_085773710.1, WP_085773875.1, WP_085773209.1, WP_085772263.1, WP_085771114.1, WP_085771891.1, WP_085771723.1